One carbon pool by folate - Hymenobacter busanensis
KEGG pathway hbn00670
Organism: Hymenobacter busanensis (Prokaryotes > Bacteria > Bacteroidota > Hymenobacter)
The steps and any description are KEGG's general ones. This genome's genes are matched to them by orthology.
Class: Metabolism > Metabolism of cofactors and vitamins

[Cysteine biosynthesis, homocysteine + serine => cysteine (module M00338, complete in this genome)]
(1) L-Serine + L-Homocysteine => L-Cystathionine. L-Serine + L-Homocysteine <=> L-Cystathionine + H2O (R01290, EC 4.2.1.22). Catalysed by cystathionine beta-synthase: GUY19_09710.
(2) L-Cystathionine => L-Cysteine. L-Cystathionine + H2O <=> L-Cysteine + Ammonia + 2-Oxobutanoate (R01001, EC 4.4.1.1). Catalysed by cystathionine gamma-lyase: GUY19_18370.

[Methionine degradation (module M00035, partly present)]
(1) L-Methionine => S-Adenosyl-L-methionine. Orthophosphate + Diphosphate + S-Adenosyl-L-methionine <=> ATP + L-Methionine + H2O (R00177, EC 2.5.1.6). Catalysed by S-adenosylmethionine synthetase: GUY19_16450.
(2) S-Adenosyl-L-methionine => S-Adenosyl-L-homocysteine. Reaction R04858. No gene is listed for this step.
(3) S-Adenosyl-L-homocysteine => L-Homocysteine. S-Adenosyl-L-homocysteine + H2O <=> Adenosine + L-Homocysteine (R00192, EC 3.13.2.1). Catalysed by adenosylhomocysteinase: GUY19_16890.
(4) L-Serine + L-Homocysteine => L-Cystathionine. Reaction R01290 (GUY19_09710), as in step 1 of module M00338.

[C1-unit interconversion, prokaryotes (module M00140, partly present)]
(1) Tetrahydrofolate <=> 5,10-Methylenetetrahydrofolate. 5,10-Methylenetetrahydrofolate + Glycine + H2O <=> Tetrahydrofolate + L-Serine (R00945, EC 2.1.2.1). Catalysed by glycine hydroxymethyltransferase: GUY19_13595.
(2) 5,10-Methylenetetrahydrofolate <=> 5,10-Methenyltetrahydrofolate. 5,10-Methylenetetrahydrofolate + NADP+ <=> 5,10-Methenyltetrahydrofolate + NADPH (R01220, EC 1.5.1.5). Catalysed by methylenetetrahydrofolate dehydrogenase (NADP+) / methenyltetrahydrofolate cyclohydrolase: GUY19_03850.
(3) 5,10-Methenyltetrahydrofolate <=> 10-Formyltetrahydrofolate. 5,10-Methenyltetrahydrofolate + H2O <=> 10-Formyltetrahydrofolate + H+ (R01655, EC 3.5.4.9). Catalysed by methylenetetrahydrofolate dehydrogenase (NADP+) / methenyltetrahydrofolate cyclohydrolase: GUY19_03850; methenyltetrahydrofolate cyclohydrolase: GUY19_05710.
(4) 10-Formyltetrahydrofolate <=> Tetrahydrofolate. Reaction R00943. No gene is listed for this step.

[Further reactions]
  5-Methyltetrahydrofolate <=> Tetrahydrofolate. 5-Methyltetrahydrofolate + L-Homocysteine <=> Tetrahydrofolate + L-Methionine (R00946, EC 2.1.1.13). Catalysed by 5-methyltetrahydrofolate--homocysteine methyltransferase: metH (GUY19_13680).
  Tetrahydrofolate <=> 5,10-Methylenetetrahydrofolate. [Protein]-S8-aminomethyldihydrolipoyllysine + Tetrahydrofolate <=> Dihydrolipoylprotein + 5,10-Methylenetetrahydrofolate + Ammonia (R04125, EC 2.1.2.10). Catalysed by glycine cleavage system T protein (aminomethyltransferase): gcvT (GUY19_19110).
  5,10-Methylenetetrahydrofolate <=> Dihydrofolate. dUMP + 5,10-Methylenetetrahydrofolate <=> Dihydrofolate + dTMP (R02101, EC 2.1.1.45). Catalysed by thymidylate synthase: GUY19_02890.
  Dihydrofolate <=> Tetrahydrofolate. Tetrahydrofolate + NAD+ <=> Dihydrofolate + NADH + H+ (R00936, EC 1.5.1.3). Catalysed by dihydrofolate reductase: GUY19_00580.
  Dihydrofolate <=> Tetrahydrofolate. Tetrahydrofolate + NADP+ <=> Dihydrofolate + NADPH + H+ (R00939, EC 1.5.1.3). Catalysed by dihydrofolate reductase: GUY19_00580.
  5,10-Methylenetetrahydrofolate => 5-Methyltetrahydrofolate. 5-Methyltetrahydrofolate + NAD+ <=> 5,10-Methylenetetrahydrofolate + NADH + H+ (R07168, EC 1.5.1.54). Catalysed by methylenetetrahydrofolate reductase (NADH): metF (GUY19_13685).
  5,10-Methenyltetrahydrofolate => Folinic acid. Folinic acid <=> 5,10-Methenyltetrahydrofolate + H2O (R02300, EC 2.1.2.10). Catalysed by glycine cleavage system T protein (aminomethyltransferase): gcvT.
  Folinic acid => 5,10-Methenyltetrahydrofolate. ATP + Folinic acid + H+ <=> ADP + Orthophosphate + 5,10-Methenyltetrahydrofolate (R02301, EC 6.3.3.2). Catalysed by 5-formyltetrahydrofolate cyclo-ligase: GUY19_12920.
  5,10-Methenyltetrahydrofolate => Tetrahydrofolate. 5'-Phosphoribosylglycinamide + 5,10-Methenyltetrahydrofolate + H2O <=> 5'-Phosphoribosyl-N-formylglycinamide + Tetrahydrofolate (R04326, EC 2.1.2.2). Catalysed by phosphoribosylglycinamide formyltransferase 1: purN (GUY19_12260).
  10-Formyltetrahydrofolate <=> Tetrahydrofolate. 10-Formyltetrahydrofolate + 5'-Phosphoribosylglycinamide <=> Tetrahydrofolate + 5'-Phosphoribosyl-N-formylglycinamide (R04325, EC 2.1.2.2). Catalysed by phosphoribosylglycinamide formyltransferase 1: purN.
  10-Formyltetrahydrofolate <=> Tetrahydrofolate. 10-Formyltetrahydrofolate + 1-(5'-Phosphoribosyl)-5-amino-4-imidazolecarboxamide <=> Tetrahydrofolate + 1-(5'-Phosphoribosyl)-5-formamido-4-imidazolecarboxamide (R04560, EC 2.1.2.3). Catalysed by phosphoribosylaminoimidazolecarboxamide formyltransferase / IMP cyclohydrolase: purH (GUY19_10610).
  Folate => Tetrahydrofolate. Tetrahydrofolate + 2 NAD+ <=> Folate + 2 NADH + 2 H+ (R00937, EC 1.5.1.3). Catalysed by dihydrofolate reductase: GUY19_00580.
  Folate => Tetrahydrofolate. Tetrahydrofolate + 2 NADP+ <=> Folate + 2 NADPH + 2 H+ (R00940, EC 1.5.1.3). Catalysed by dihydrofolate reductase: GUY19_00580.
  Folate <=> Dihydrofolate. Dihydrofolate + NAD+ <=> Folate + NADH + H+ (R02235, EC 1.5.1.3). Catalysed by dihydrofolate reductase: GUY19_00580.
  Folate <=> Dihydrofolate. Dihydrofolate + NADP+ <=> Folate + NADPH + H+ (R02236, EC 1.5.1.3). Catalysed by dihydrofolate reductase: GUY19_00580.

[Other genes on the map]
  lpdA (GUY19_07700): dihydrolipoyl dehydrogenase [K00382; EC 1.8.1.4]
  gcvH (GUY19_11155): glycine cleavage system protein GcvH [K02437]
  lpdA (GUY19_12590): dihydrolipoyl dehydrogenase [K00382; EC 1.8.1.4]
  gcvP (GUY19_12700): aminomethyl-transferring glycine dehydrogenase [K00281; EC 1.4.4.2]

[Compounds on the reference map, across all species]
ATP; S-Adenosyl-L-methionine; S-Adenosyl-L-homocysteine; Glycine; L-Serine; L-Methionine; L-Cysteine; Tetrahydrofolate; Choline; 5,10-Methylenetetrahydrofolate; L-Homocysteine; Adenosine; Sarcosine; 10-Formyltetrahydrofolate; dTMP; dUMP; Dihydrofolate; 5-Methyltetrahydrofolate; 5,10-Methenyltetrahydrofolate; Folate; Betaine aldehyde; 5-Formiminotetrahydrofolate; Betaine; N,N-Dimethylglycine; L-Cystathionine; Folinic acid

[Modules complete in this genome]
  Cysteine biosynthesis, homocysteine + serine => cysteine (M00338)
  Glycine cleavage system (M00621)

[Related pathways]
  Glycine, serine and threonine metabolism; Cysteine and methionine metabolism; Folate biosynthesis
